Methylglyoxal Metabolism in Thioalkalivibrio sulfidiphilus HL EbGr7 HL EbGR7
Subsystem of EMBL GEMs Thioalkalivibrio sulfidiphilus HL EbGr7 HL EbGR7, a genome-scale metabolic model of Thioalkalivibrio sulfidiphilus HL EbGr7 HL EbGR7. It holds 4 reactions and 5 genes.
The model file names no subsystems; reactions are grouped by the subsystem or pathway that their identifiers have in BiGG, VMH, KEGG or MetaCyc, so a group may be only a fragment of its pathway.

- Dihydroxyacetone phosphate → Methylglyoxal + Phosphate in the cytosol. Methylglyoxal synthase (EC 4.2.3.3), spontaneous (no gene).
- H+ + Methylglyoxal + NADPH → Acetol + NADP+ in the cytosol. Aldose reductase (methylglyoxal) (EC 1.1.1.-), encoded by WP_012637636.1.
- Reduced glutathione + Methylglyoxal → (R)-S-Lactoylglutathione in the cytosol. Lactoylglutathione lyase (EC 4.4.1.5), encoded by WP_012636609.1 or WP_012637725.1.
- H2O + (R)-S-Lactoylglutathione → Reduced glutathione + H+ + D-Lactate in the cytosol. Hydroxyacylglutathione hydrolase (EC 3.1.2.6), encoded by WP_012637868.1 or WP_012639238.1.

Genes: WP_012637636.1, WP_012637868.1, WP_012639238.1, WP_012636609.1, WP_012637725.1